Citric Acid Cycle in Methyloversatilis discipulorum FAM1
Subsystem of EMBL GEMs Methyloversatilis discipulorum FAM1, a genome-scale metabolic model of Methyloversatilis discipulorum FAM1. It holds 11 reactions and 17 genes.
The model file names no subsystems; reactions are grouped by the subsystem or pathway that their identifiers have in BiGG, VMH, KEGG or MetaCyc, so a group may be only a fragment of its pathway.

1. Oxoglutarate dehydrogenase (dihydrolipoamide S-succinyltransferase) (AKGDb), EC 2.3.1.61
   CoA + S Succinyldihydrolipoamide => Succinyl-CoA + Dihydrolipoamide  (cytosol)
   Genes: odhB

2. Succinyl-CoA synthetase (ADP-forming) (SUCOAS), EC 6.2.1.5
   ATP + CoA + Succinate <=> ADP + Phosphate + Succinyl-CoA  (cytosol)
   Genes: (sucD and METFAM1_RS0101635) or (sucD and sucC)

3. Fumarase (FUM), EC 4.2.1.2
   Fumarate + H2O <=> L-Malate  (cytosol)
   Genes: METFAM1_RS0102420 or fumC

4. Malate dehydrogenase (MDH), EC 1.1.1.37
   L-Malate + NAD+ <=> H+ + NADH + Oxaloacetate  (cytosol)
   Genes: METFAM1_RS0104345

5. Citrate synthase (CS), EC 2.3.3.3
   Acetyl-CoA + H2O + Oxaloacetate => Citrate + CoA + H+  (cytosol)
   Genes: gltA

6. Aconitase (ACONT), EC 4.2.1.3
   Citrate <=> Isocitrate  (cytosol)
   Genes: acnB

7. Aconitase (half-reaction B, Isocitrate hydro-lyase) (ACONTb), EC 4.2.1.3
   Cis-Aconitate + H2O <=> Isocitrate  (cytosol)
   Genes: acnB

8. Isocitrate dehydrogenase (NADP) (ICDHyr), EC 1.1.1.42
   Isocitrate + NADP+ <=> 2-Oxoglutarate + CO2 + NADPH  (cytosol)
   Genes: icd

9. 2-Oxogluterate dehydrogenase (AKGDH), EC 2.3.1.61
   2-Oxoglutarate + CoA + NAD+ => CO2 + NADH + Succinyl-CoA  (cytosol)
   Genes: (lpdA and odhB and METFAM1_RS0104305) or (odhB and METFAM1_RS0104305 and lpdA)

10. Aconitase (half-reaction A, Citrate hydro-lyase) (ACONTa), EC 4.2.1.3
   Citrate <=> Cis-Aconitate + H2O  (cytosol)
   Genes: acnB

11. Succinate dehydrogenase (SUCD1), EC 1.3.5.1
   FADH2 + Fumarate => FAD + Succinate  (cytosol)
   Genes: METFAM1_RS0109565 or (METFAM1_RS0104320 and sdhA and sdhD and sdhC)